Organism: Vaccinium macrocarpon
Source: MapMan bin assignment (PLAZA 5.0)

Genes assigned to this bin (1):
- vmacro19435

MapMan bin: Nucleotide metabolism > pyrimidines > catabolism > pseudouridine catabolic pathway > pseudouridine kinase (PUKI)
Identifier: 6.2.4.7.1
Parent bin: Nucleotide metabolism > pyrimidines > catabolism > pseudouridine catabolic pathway
